One subsystem of EMBL GEMs Deinococcus wulumuqiensis R13, a genome-scale metabolic model of Deinococcus wulumuqiensis R13: 37 reactions and 19 genes.
The model file names no subsystems; reactions are grouped by the subsystem or pathway that their identifiers have in BiGG, VMH, KEGG or MetaCyc, so a group may be only a fragment of its pathway.

1. Calcium / sodium antiporter (1:1)
   Calcium [cytosol] + Sodium [periplasm] <=> Sodium [cytosol] + Calcium [periplasm]

2. Chloride transport out via proton antiport (2:1) (periplasm)
   H+ [cytosol] + 2 Chloride [periplasm] => 2 Chloride [cytosol] + H+ [periplasm]
   Genes: WP_017869397.1

3. Cuprous Oxidase (Cu+1), EC 1.16.3
   4 Cu+ + 4 H+ + O2 => 4 Cu2+ + 2 H2O  (periplasm)
   Genes: WP_017871108.1 or WP_017871116.1

4. Copper transport in via permease (no H+)
   Cu2+ [periplasm] => Cu2+ [cytosol]
   Genes: WP_017869362.1

5. Copper (Cu+2) ABC transporter (periplasm), EC 3.6.3.4
   ATP [cytosol] + Cu2+ [cytosol] + H2O [cytosol] => ADP [cytosol] + H+ [cytosol] + Phosphate [cytosol] + Cu2+ [periplasm]
   Genes: WP_017871110.1 or WP_017871618.1 or WP_025566697.1

6. Mercury (Hg+2) ABC transporter (periplasm)
   ATP [cytosol] + H2O [cytosol] + Hg2+ [cytosol] => ADP [cytosol] + H+ [cytosol] + Phosphate [cytosol] + Hg2+ [periplasm]
   Genes: WP_017871618.1 or WP_025566697.1

7. Mercury (Hg+2) transport out via proton antiport (periplasm)
   Hg2+ [cytosol] + H+ [periplasm] => H+ [cytosol] + Hg2+ [periplasm]
   Genes: WP_017871135.1

8. Potassium transport out via proton antiport (periplasm)
   Potassium [cytosol] + H+ [periplasm] => H+ [cytosol] + Potassium [periplasm]
   Genes: WP_025567362.1

9. Magnesium (Mg+2) ABC transporter (ubtake, periplasm), EC 3.6.3.2
   ATP [cytosol] + H2O [cytosol] + Magnesium [periplasm] => ADP [cytosol] + H+ [cytosol] + Magnesium [cytosol] + Phosphate [cytosol]
   Genes: WP_017869121.1 or WP_017870987.1

10. Molybdate transport via ABC system (periplasm), EC 3.6.3.29
   ATP [cytosol] + H2O [cytosol] + Molybdate [periplasm] => ADP [cytosol] + H+ [cytosol] + Molybdate [cytosol] + Phosphate [cytosol]

11. Sodium transport out via proton antiport (cytoplasm to periplasm)
   Sodium [cytosol] + H+ [periplasm] => H+ [cytosol] + Sodium [periplasm]
   Genes: WP_017870846.1

12. Ammonia reversible transport (periplasm)
   Ammonium [periplasm] <=> Ammonium [cytosol]
   Genes: none (spontaneous)

13. Nickle (Ni+2) ABC transporter (periplasm), EC 3.6.3.24
   ATP [cytosol] + H2O [cytosol] + Nickel [cytosol] => ADP [cytosol] + H+ [cytosol] + Phosphate [cytosol] + Nickel [periplasm]
   Genes: WP_017871618.1 or WP_025566697.1

14. Nickle (Ni+2) transport out via proton antiport (periplasm)
   Nickel [cytosol] + H+ [periplasm] => H+ [cytosol] + Nickel [periplasm]
   Genes: WP_017871135.1

15. Nitrate transport in via nitrite antiport (periplasm)
   Nitrite [cytosol] + Nitrate [periplasm] => Nitrate [cytosol] + Nitrite [periplasm]

16. O2 transport via diffusion (periplasm)
   O2 [periplasm] <=> O2 [cytosol]
   Genes: none (spontaneous)

17. Phosphate reversible transport via symport (periplasm)
   H+ [periplasm] + Phosphate [periplasm] <=> H+ [cytosol] + Phosphate [cytosol]
   Genes: WP_017869006.1

18. Phosphate transport via ABC system (uptake, periplasm), EC 3.6.3.27
   ATP [cytosol] + H2O [cytosol] + Phosphate [periplasm] => ADP [cytosol] + H+ [cytosol] + 2 Phosphate [cytosol]
   Genes: WP_017871465.1 and WP_017871467.1 and WP_017871468.1 and WP_029732711.1

19. Salmochelin S4 Fe III transport via ABC system periplasm
   ATP [cytosol] + H2O [cytosol] + Salmochelin-S4-Fe-III [periplasm] => ADP [cytosol] + H+ [cytosol] + Phosphate [cytosol] + Salmochelin-S4-Fe-III [cytosol]

20. Salmochelin S4 Fe III reduction Fe III unloading
   FADH2 + 2 Salmochelin-S4-Fe-III => FAD + 2 Fe2+ + 2 H+ + 2 Salmochelin-S4  (cytosol)

21. Iron (Fe+2) transport out via proton antiport (periplasm)
   Fe2+ [cytosol] + H+ [periplasm] => H+ [cytosol] + Fe2+ [periplasm]
   Genes: WP_017871135.1

22. Iron (II) transport via ABC system (periplasm)
   ATP [cytosol] + H2O [cytosol] + Fe2+ [periplasm] => ADP [cytosol] + Fe2+ [cytosol] + H+ [cytosol] + Phosphate [cytosol]
   Genes: WP_017871228.1

23. Iron (+2) transport in via permease (no H+)
   Fe2+ [periplasm] => Fe2+ [cytosol]
   Genes: WP_017869362.1

24. Ferroxidase, EC 1.16.3.1
   4 Fe2+ + 4 H+ + O2 => 4 Fe3+ + 2 H2O  (periplasm)
   Genes: WP_017871108.1 or WP_017871116.1

25. Salmochelin S4 transport secretion periplasm
   H+ [periplasm] + Salmochelin-S4 [periplasm] => H+ [cytosol] + Salmochelin-S4 [extracellular space]

26. Sulfate transport in via proton symport (periplasm to cytoplasm)
   H+ [periplasm] + Sulfate [periplasm] => H+ [cytosol] + Sulfate [cytosol]

27. Cadmium (Cd+2) ABC transporter (periplasm), EC 3.6.3.46
   ATP [cytosol] + Cadmium [cytosol] + H2O [cytosol] => ADP [cytosol] + H+ [cytosol] + Phosphate [cytosol] + Cadmium [periplasm]
   Genes: WP_017871618.1 or WP_025566697.1

28. Cadmium (+2) transport in via permease (no H+)
   Cadmium [periplasm] => Cadmium [cytosol]
   Genes: WP_017869362.1

29. Cadmium (Cd+2) transport out via proton antiport (periplasm)
   Cadmium [cytosol] + H+ [periplasm] => H+ [cytosol] + Cadmium [periplasm]
   Genes: WP_017871135.1

30. Cobalt (Co+2) ABC transporter (periplasm)
   ATP [cytosol] + Co2+ [cytosol] + H2O [cytosol] => ADP [cytosol] + H+ [cytosol] + Phosphate [cytosol] + Co2+ [periplasm]
   Genes: WP_017871593.1 or WP_017871618.1 or WP_025566697.1

31. Cobalt transport in via permease (no H+)
   Co2+ [periplasm] => Co2+ [cytosol]
   Genes: WP_017869362.1

32. Cobalt (Co+2) transport out via proton antiport (periplasm)
   Co2+ [cytosol] + H+ [periplasm] => H+ [cytosol] + Co2+ [periplasm]
   Genes: WP_017871135.1

33. Manganese (Mn+2) transport out via proton antiport (periplasm)
   Mn2+ [cytosol] + H+ [periplasm] => H+ [cytosol] + Mn2+ [periplasm]
   Genes: WP_017871135.1

34. Manganese transport in via permease (no H+)
   Mn2+ [periplasm] => Mn2+ [cytosol]
   Genes: WP_017869362.1

35. Zinc (Zn+2) ABC transporter, efflux (periplasm), EC 3.6.3.5
   ATP [cytosol] + H2O [cytosol] + Zinc [cytosol] => ADP [cytosol] + H+ [cytosol] + Phosphate [cytosol] + Zinc [periplasm]
   Genes: WP_017871618.1 or WP_025566697.1

36. Zinc transport in via permease (no H+)
   Zinc [periplasm] => Zinc [cytosol]
   Genes: WP_017869362.1

37. Zinc (Zn+2) transport out via proton antiport (periplasm)
   Zinc [cytosol] + H+ [periplasm] => H+ [cytosol] + Zinc [periplasm]
   Genes: WP_017871135.1

Genes: WP_017871618.1, WP_025566697.1, WP_017871135.1, WP_017869362.1, WP_017869397.1, WP_017871593.1, WP_017871108.1, WP_017871116.1, WP_017871110.1, WP_017871228.1, WP_025567362.1, WP_017869121.1, WP_017870987.1, WP_017870846.1, WP_017869006.1, WP_017871465.1, WP_017871467.1, WP_017871468.1, WP_029732711.1

Subsystem: Inorganic Ion Transport and Metabolism